A KEGG organism pathway
Organism: Salvia splendens (scarlet sage) (Eukaryotes > Plants > Eudicots > Mint family)
Genes are placed on KEGG's reference pathway by orthology. The organism may not use every step.

[Reaction sequence 1]
Step 1: Dolichyl phosphate => N-Acetyl-D-glucosaminyldiphosphodolichol. UDP-N-acetyl-alpha-D-glucosamine + Dolichyl phosphate <=> UMP + N-Acetyl-D-glucosaminyldiphosphodolichol (R05969, EC 2.7.8.15). Catalysed by UDP-N-acetylglucosamine--dolichyl-phosphate N-acetylglucosaminephosphotransferase: 121768940, 121772469.
Step 2: N-Acetyl-D-glucosaminyldiphosphodolichol => N,N'-Chitobiosyldiphosphodolichol. UDP-N-acetyl-D-glucosamine + N-Acetyl-D-glucosaminyldiphosphodolichol <=> UDP + N,N'-Chitobiosyldiphosphodolichol (R05970, EC 2.4.1.141). Catalysed by beta-1,4-N-acetylglucosaminyltransferase: 121792116, 121793524; beta-1,4-N-acetylglucosaminyltransferase: 121741358, 121753936, 121759621.
Step 3: N,N'-Chitobiosyldiphosphodolichol => (GlcNAc)2 (Man)1 (PP-Dol)1. GDP-D-mannose + N,N'-Chitobiosyldiphosphodolichol <=> GDP + G00003 (R05972, EC 2.4.1.142). Catalysed by beta-1,4-mannosyltransferase: 121775584, 121776108.
Step 4: (GlcNAc)2 (Man)1 (PP-Dol)1 => (GlcNAc)2 (Man)2 (PP-Dol)1. GDP-D-mannose + G00003 <=> GDP + G00004 (R05973, EC 2.4.1.132). Catalysed by alpha-1,3/alpha-1,6-mannosyltransferase: 121749753, 121752409, 121784236, 121788064.
Step 5: (GlcNAc)2 (Man)2 (PP-Dol)1 => (GlcNAc)2 (Man)3 (PP-Dol)1. GDP-D-mannose + G00004 <=> GDP + G00005 (R06238, EC 2.4.1.257). Catalysed by alpha-1,3/alpha-1,6-mannosyltransferase: 121749753, 121752409, 121784236, 121788064.
Step 6: (GlcNAc)2 (Man)3 (PP-Dol)1 => (GlcNAc)2 (Man)4 (PP-Dol)1. G00005 + GDP-D-mannose <=> G10526 + GDP (R06127, EC 2.4.1.131). Catalysed by alpha-1,2-mannosyltransferase: 121761885, 121775348, 121777659, 121796733.
Step 7: (GlcNAc)2 (Man)4 (PP-Dol)1 => (GlcNAc)2 (Man)5 (PP-Dol)1. G10526 + GDP-D-mannose <=> G00006 + GDP (R06128, EC 2.4.1.131). Catalysed by alpha-1,2-mannosyltransferase: 121761885, 121775348, 121777659, 121796733.
Step 8: (GlcNAc)2 (Man)5 (PP-Dol)1 => (GlcNAc)2 (Man)6 (PP-Dol)1. Dolichyl phosphate D-mannose + G00006 <=> Dolichyl phosphate + G10595 (R06258, EC 2.4.1.258). Catalysed by alpha-1,3-mannosyltransferase: 121742021.
Step 9: (GlcNAc)2 (Man)6 (PP-Dol)1 => (GlcNAc)2 (Man)7 (PP-Dol)1. Dolichyl phosphate D-mannose + G10595 <=> Dolichyl phosphate + G10596 (R06259, EC 2.4.1.259). Catalysed by alpha-1,2-mannosyltransferase: 121783551, 121805358, 121806194.
Step 10: (GlcNAc)2 (Man)7 (PP-Dol)1 => (GlcNAc)2 (Man)8 (PP-Dol)1. Dolichyl phosphate D-mannose + G10596 <=> Dolichyl phosphate + G10597 (R06260, EC 2.4.1.260). Catalysed by alpha-1,6-mannosyltransferase: 121775114, 121802383, 121808053.
Step 11: (GlcNAc)2 (Man)8 (PP-Dol)1 => (GlcNAc)2 (Man)9 (PP-Dol)1. Dolichyl phosphate D-mannose + G10597 <=> Dolichyl phosphate + G00007 (R06261, EC 2.4.1.261). Catalysed by alpha-1,2-mannosyltransferase: 121783551, 121805358, 121806194.
Step 12: From the substrate of step 1: Dolichyl phosphate => Dolichyl beta-D-glucosyl phosphate. UDP-glucose + Dolichyl phosphate <=> UDP + Dolichyl beta-D-glucosyl phosphate (R01005, EC 2.4.1.117). Catalysed by dolichyl-phosphate beta-glucosyltransferase: 121762667, 121763946.
Step 13: Dolichyl beta-D-glucosyl phosphate + (GlcNAc)2 (Man)9 (PP-Dol)1 => (Glc)1 (GlcNAc)2 (Man)9 (PP-Dol)1. Dolichyl D-glucosyl phosphate + G00007 <=> Dolichyl phosphate + G10598 (R06262, EC 2.4.1.267). Catalysed by alpha-1,3-glucosyltransferase: 121775281, 121777719.
Step 14: (Glc)1 (GlcNAc)2 (Man)9 (PP-Dol)1 => (Glc)2 (GlcNAc)2 (Man)9 (PP-Dol)1. Dolichyl D-glucosyl phosphate + G10598 <=> Dolichyl phosphate + G10599 (R06263, EC 2.4.1.265). Catalysed by alpha-1,3-glucosyltransferase: 121761353, 121765754.
Step 15: (Glc)2 (GlcNAc)2 (Man)9 (PP-Dol)1 => (Glc)3 (GlcNAc)2 (Man)9 (PP-Dol)1. Dolichyl D-glucosyl phosphate + G10599 <=> Dolichyl phosphate + G00008 (R06264, EC 2.4.1.256). Catalysed by alpha-1,2-glucosyltransferase: 121795412, 121798956.

[Reaction sequence 2]
Step 1: (Glc)3 (GlcNAc)2 (Man)9 (Asn)1 => (Glc)2 (GlcNAc)2 (Man)9 (Asn)1. H2O + G00009 <=> beta-D-Glucose + G00171 (R05979, EC 3.2.1.106). Catalysed by mannosyl-oligosaccharide glucosidase: 121794579, 121798415, 121807521.
Step 2: (Glc)2 (GlcNAc)2 (Man)9 (Asn)1 => (Glc)1 (GlcNAc)2 (Man)9 (Asn)1. H2O + G00171 <=> D-Glucose + G00010 (R05980, EC 3.2.1.207). Catalysed by mannosyl-oligosaccharide alpha-1,3-glucosidase: 121768107, 121771418.
Step 3: (Glc)1 (GlcNAc)2 (Man)9 (Asn)1 => (GlcNAc)2 (Man)9 (Asn)1. H2O + G00010 <=> D-Glucose + G00011 (R05981, EC 3.2.1.207). Catalysed by mannosyl-oligosaccharide alpha-1,3-glucosidase: 121768107, 121771418.
Step 4: (GlcNAc)2 (Man)9 (Asn)1 => (GlcNAc)2 (Man)8 (Asn)1. H2O + G00011 <=> D-Mannose + G10694 (R06722, EC 3.2.1.209). Catalysed by endoplasmic reticulum Man9GlcNAc2 1,2-alpha-mannosidase: MNS3 (121758773).
Step 5: (GlcNAc)2 (Man)8 (Asn)1 => (GlcNAc)2 (Man)5 (Asn)1. G10694 + 3 H2O <=> G00012 + 3 D-Mannose (R12479, EC 3.2.1.113). Catalysed by mannosyl-oligosaccharide alpha-1,2-mannosidase: 121794113, 121797697.

[Further reactions]
- (GlcNAc)3 (Man)5 (Asn)1 => (GlcNAc)3 (Man)3 (Asn)1. G00013 + 2 H2O <=> G00014 + 2 alpha-D-Mannose (R05984, EC 3.2.1.114). Catalysed by alpha-mannosidase II: 121767131, 121771656.
- (GlcNAc)3 (Man)3 (Asn)1 => (GlcNAc)4 (Man)3 (Asn)1. UDP-N-acetyl-D-glucosamine + G00014 <=> UDP + G00015 (R05985, EC 2.4.1.143). Catalysed by alpha-1,6-mannosyl-glycoprotein beta-1,2-N-acetylglucosaminyltransferase: 121748633, 121750698.
- (GlcNAc)4 (Man)3 (Asn)1 => (GlcNAc)5 (Man)3 (Asn)1. UDP-N-acetyl-D-glucosamine + G00015 <=> UDP + G00019 (R05986, EC 2.4.1.144). Catalysed by beta-1,4-mannosyl-glycoprotein beta-1,4-N-acetylglucosaminyltransferase: 121748679, 121748680, 121748681, 121748685, 121748686, 121748897, 121750916, 121751037, 121754272, 121757032, 121768741, 121771807, 121773687, 121776430, 121783021, 121797129, 121798511, 121805223, 121805455, 121806544, 121809580, 121810012.
- (Glc)3 (GlcNAc)2 (Man)9 (PP-Dol)1 + Protein asparagine => Dolichyl diphosphate + (Glc)3 (GlcNAc)2 (Man)9 (Asn)1. Protein asparagine + G00008 <=> Dolichyl diphosphate + G00009 (R05976, EC 2.4.99.18). Catalysed by dolichyl-diphosphooligosaccharide---protein glycosyltransferase: 121779566, 121779832, 121782606, 121787579, 121804675, 121807376; dolichyl-diphosphooligosaccharide---protein glycosyltransferase subunit 1 (ribophorin I): 121755198; dolichyl-diphosphooligosaccharide---protein glycosyltransferase subunit 2 (ribophorin II): 121765470; dolichyl-diphosphooligosaccharide---protein glycosyltransferase subunit DAD1/OST2: 121767833, 121789079; dolichyl-diphosphooligosaccharide---protein glycosyltransferase subunit DDOST/WBP1: 121786029; dolichyl-diphosphooligosaccharide---protein glycosyltransferase subunit MAGT1/TUSC3: 121783964, 121786142, 121807182; dolichyl-diphosphooligosaccharide--protein glycosyltransferase subunit KCP2: 121797310.
- Dolichol => Dolichyl phosphate. CTP + Dolichol <=> CDP + Dolichyl phosphate (R01018, EC 2.7.1.108). Catalysed by dolichol kinase: 121741649, 121742015, 121745586.
- GDP-mannose + Dolichyl phosphate => Dolichyl phosphate D-mannose. GDP-mannose + Dolichyl phosphate <=> GDP + Dolichyl phosphate D-mannose (R01009, EC 2.4.1.83). Catalysed by dolichol-phosphate mannosyltransferase: 121754987, 121766867.
- (GlcNAc)2 (Man)5 (Asn)1 => (GlcNAc)3 (Man)5 (Asn)1. UDP-N-acetyl-D-glucosamine + G00012 <=> UDP + G00013 (R05983, EC 2.4.1.101). Catalysed by alpha-1,3-mannosyl-glycoprotein beta-1,2-N-acetylglucosaminyltransferase: 121747318, 121750195.
- Dolichyl diphosphate => Dolichyl phosphate. Dolichyl diphosphate + H2O <=> Dolichyl phosphate + Orthophosphate (R01004, EC 3.6.1.43). Catalysed by dolichyldiphosphatase: 121748318, 121792250.
- Polyprenol => Dolichol. Dolichol + NADP+ <=> Polyprenol + NADPH + H+ (R12299, EC 1.3.1.94). Catalysed by 3-oxo-5-alpha-steroid 4-dehydrogenase 3 / polyprenol reductase: 121775542, 121775989, 121790496.
- ditrans,polycis-Polyprenal => Dolichal. Dolichal + NADP+ <=> ditrans,polycis-Polyprenal + NADPH + H+ (R13444, EC 1.3.1.94). Catalysed by 3-oxo-5-alpha-steroid 4-dehydrogenase 3 / polyprenol reductase: 121775542, 121775989, 121790496.

[Interactions and regulation (reference wiring, genes placed by orthology)]
- MNS3 is linked to 121794113 [MAN1A_C]/121797697 [MAN1A_C] (relation type not given).
- 121794113 [MAN1A_C]/121797697 [MAN1A_C] is linked to 121747318 [MGAT1]/121750195 [MGAT1] (relation type not given).

Name of this pathway: N-Glycan biosynthesis - Salvia splendens (scarlet sage)
KEGG pathway sspl00510
Class: Metabolism > Glycan biosynthesis and metabolism

[Modules complete in this genome]
- N-glycan precursor biosynthesis (M00055)
- N-glycosylation by oligosaccharyltransferase (M00072)
- N-glycan precursor trimming (M00073)
